Tyrosine metabolism - Aethina tumida (small hive beetle)
KEGG pathway atd00350
Organism: Aethina tumida (small hive beetle) (Eukaryotes > Animals > Insects > Coleoptera)
The steps and any description are KEGG's general ones. This genome's genes are matched to them by orthology.
Class: Metabolism > Amino acid metabolism

## Tyrosine degradation, tyrosine => homogentisate (module M00044, complete in this genome)
Step 1: L-Tyrosine <=> 3-(4-Hydroxyphenyl)pyruvate. L-Tyrosine + 2-Oxoglutarate <=> 3-(4-Hydroxyphenyl)pyruvate + L-Glutamate (R00734, EC 2.6.1.1, 2.6.1.5). Catalysed by tyrosine aminotransferase: 109596879; aspartate aminotransferase, cytoplasmic: Got1 (109594187), 109599868; aspartate aminotransferase, mitochondrial: Got2 (109604370).
Step 2: 3-(4-Hydroxyphenyl)pyruvate => Homogentisate. 3-(4-Hydroxyphenyl)pyruvate + Oxygen <=> Homogentisate + CO2 (R02521, EC 1.13.11.27). Catalysed by 4-hydroxyphenylpyruvate dioxygenase: 109594483.
Step 3: Homogentisate => 4-Maleylacetoacetate. Homogentisate + Oxygen <=> 4-Maleylacetoacetate (R02519, EC 1.13.11.5). Catalysed by homogentisate 1,2-dioxygenase: 109603295.
Step 4: 4-Maleylacetoacetate <=> 4-Fumarylacetoacetate (R03181, EC 5.2.1.2). Catalysed by maleylacetoacetate isomerase: 109603016.
Step 5: 4-Fumarylacetoacetate => Acetoacetate + Fumarate. Acetoacetate + Fumarate <=> 4-Fumarylacetoacetate + H2O (R01364, EC 3.7.1.2). Catalysed by fumarylacetoacetase: Faa (109597988).

## Catecholamine biosynthesis, tyrosine => dopamine => noradrenaline => adrenaline (module M00042, partly present)
Step 1: L-Tyrosine => 3,4-Dihydroxy-L-phenylalanine. L-Tyrosine + Oxygen <=> 3,4-Dihydroxy-L-phenylalanine + H2O (R00731, EC 1.14.18.1). Catalysed by tyrosinase: 109605719. Alternatively: Tetrahydrobiopterin + L-Tyrosine + Oxygen <=> 3,4-Dihydroxy-L-phenylalanine + Dihydrobiopterin + H2O (R01815, EC 1.14.16.2). Catalysed by tyrosine 3-monooxygenase: ple (109599398).
Step 2: 3,4-Dihydroxy-L-phenylalanine => Dopamine. 3,4-Dihydroxy-L-phenylalanine <=> Dopamine + CO2 (R02080, EC 4.1.1.28). Catalysed by aromatic-L-amino-acid/L-tryptophan decarboxylase: Ddc (109605737), 109605738, 109605745.
Step 3: Dopamine => L-Noradrenaline. Dopamine + 2 Ascorbate + Oxygen <=> L-Noradrenaline + 2 Monodehydroascorbate + H2O (R02535, EC 1.14.17.1). Catalysed by dopamine beta-monooxygenase: Tbh (109600593).
Step 4: L-Noradrenaline => L-Adrenaline. Reaction R02533. No gene is listed for this step.

## Further reactions
  L-Dopachrome <=> 5,6-Dihydroxyindole-2-carboxylate (R03673, EC 5.3.3.12). Catalysed by dopachrome tautomerase: Y-f (109609256).
  5,6-Dihydroxyindole => Indole-5,6-quinone. 2 5,6-Dihydroxyindole + Oxygen <=> 2 Indole-5,6-quinone + 2 H2O (R04884, EC 1.14.18.1). Catalysed by tyrosinase: 109605719.
  L-Tyrosine => Tyramine. L-Tyrosine <=> Tyramine + CO2 (R00736, EC 4.1.1.28). Catalysed by aromatic-L-amino-acid/L-tryptophan decarboxylase: Ddc, 109605738, 109605745.
  3-Fumarylpyruvate => Pyruvate + Fumarate. 3-Fumarylpyruvate + H2O <=> Fumarate + Pyruvate (R01085, EC 3.7.1.5). Catalysed by acylpyruvate hydrolase: 109594436.
  L-Tyrosine => Dopaquinone. 3,4-Dihydroxy-L-phenylalanine + L-Tyrosine + Oxygen <=> Dopaquinone + 3,4-Dihydroxy-L-phenylalanine + H2O (R02078, EC 1.14.18.1). Catalysed by tyrosinase: 109605719.
  3-(4-Hydroxyphenyl)pyruvate <=> 2-Hydroxy-3-(4-hydroxyphenyl)propenoate (R03342, EC 5.3.2.1). Catalysed by phenylpyruvate tautomerase: 109602756.
  3,4-Dihydroxyphenylethyleneglycol <=> 3,4-Dihydroxymandelaldehyde. 3,4-Dihydroxyphenylethyleneglycol + NAD+ <=> 3,4-Dihydroxymandelaldehyde + NADH + H+ (R04880, EC 1.1.1.1). Catalysed by S-(hydroxymethyl)glutathione dehydrogenase / alcohol dehydrogenase: Fdh (109598526).

## Other genes on the map
  Tdc1 (109601574): tyrosine decarboxylase-like [K22329; EC 4.1.1.25]
  Tdc2 (109601585): tyrosine decarboxylase isoform X1 [K22329; EC 4.1.1.25]

## Modules complete in this genome
  Tyrosine degradation, tyrosine => homogentisate (M00044)
